2815358.3 (emmamglass/ProbioticsAndWomensHealth): Riboflavin metabolism
Organism: Leclercia pneumoniae
10 reactions and 16 genes.
The model file names no subsystems; reactions are grouped by the subsystem or pathway that their identifiers have in BiGG, VMH, KEGG or MetaCyc, so a group may be only a fragment of its pathway.
Gene identifiers with a prefix, such as lee:DVA44_16480, appear to be sequence matches in KEGG and can belong to other species.

- 5-Amino-6--5-phosphoribitylaminouracil + H2O -> 4--1-D-Ribitylamino-5-aminouracil + Phosphate in the cytosol. 5-amino-6-(5-phosphoribitylamino)uracil phosphatase (EC 3.1.3.-, 3.1.3.104), encoded by lee:DVA44_16480 or bck:BCO26_0810 or bag:Bcoa_0368 or sik:K710_1733 or erm:EYR00_04730 or lax:APT61_00985 or grc:GI584_04665.
- 3-4-dihydroxy-2-butanone4-phosphate + 4--1-D-Ribitylamino-5-aminouracil -> 6-7-Dimethyl-8--1-D-ribityllumazine + 2 H2O + Phosphate + H+ in the cytosol. 5-amino-6-(D-ribitylamino)uracil butanedionetransferase (EC 2.5.1.78), encoded by ecln:ECNIH4_17685.
- H+ + 2 6-7-Dimethyl-8--1-D-ribityllumazine -> Riboflavin + 4--1-D-Ribitylamino-5-aminouracil in the cytosol. 6,7-Dimethyl-8-(1-D-ribityl)lumazine:6,7-dimethyl-8-(1-D-ribityl) (EC 2.5.1.9), encoded by lax:APT61_12725.
- ATP + Riboflavin <-> ADP + FMN in the cytosol. ATP:riboflavin 5'-phosphotransferase (EC 2.7.1.26), encoded by sbr:SY1_23010 or lee:DVA44_20435.
- FMN + H2O -> Riboflavin + Phosphate + H+ in the cytosol. Fmn Hydrolase (EC 3.1.3.-, 3.1.3.102, 3.1.3.2), encoded by lee:DVA44_16480 or enc:ECL_00313 or erm:EYR00_04730 or lax:APT61_00985.
- ATP + FMN -> PPi + FAD in the cytosol. ATP:FMN adenylyltransferase (EC 2.7.7.2), encoded by sbr:SY1_23010 or lee:DVA44_20435.
- 3 H2O + GTP -> 2,5-Diamino-6-(5'-phosphoribosylamino)-4-pyrimidineone + PPi + Formate + 3 H+ in the cytosol. GTP 7,8-8,9-dihydrolase (diphosphate-forming) (EC 3.5.4.25), encoded by enc:ECL_01744 or arn:CGK93_10245.
- H2O + H+ + 2,5-Diamino-6-(5'-phosphoribosylamino)-4-pyrimidineone -> 5-Amino-6--5-phosphoribosylaminouracil + NH3 in the cytosol. 2,5-Diamino-6-hydroxy-4-(5-phosphoribosylamino)-pyrimidine 2-aminohydrolase (EC 3.5.4.26), encoded by eec:EcWSU1_00936.
- NADP + 5-Amino-6--5-phosphoribitylaminouracil <-> NADPH + H+ + 5-Amino-6--5-phosphoribosylaminouracil in the cytosol. 5-Amino-6-(5-Phosphoribitylamino)Uracil:Nadp+ 1'-Oxidoreductase (EC 1.1.1.193), encoded by eec:EcWSU1_00936.
- D-Ribulose5-phosphate -> Formate + H+ + 3-4-dihydroxy-2-butanone4-phosphate in the cytosol. 3,4-Dihydroxy-2-butanone 4-phosphate synthase (EC 4.1.99.12), encoded by lei:C2U54_00925.